MapMan bin: Photosynthesis > carbon dioxide-bicarbonate interconversion > alpha-type carbonic anhydrase
Species: Erigeron canadensis
Database: MapMan bin assignment (PLAZA 5.0)
Identifier: 1.5.1
Parent bin: Photosynthesis > carbon dioxide-bicarbonate interconversion

Genes assigned to this bin (5):
- ECA236G2024
- ECA248G3952
- ECA248G2278
- ECA236G0375
- ECA248G1323
